Organism: Oryza sativa Kitaake
Source: MapMan bin assignment (PLAZA 5.0)

Genes assigned to this bin (1):
- OsKitaake08g001200

MapMan bin: Cell cycle organisation > mitosis and meiosis > meiotic recombination > meiotic crossover > class II interference-insensitive crossover pathway > Holliday junction resolvase (SEND1)
Identifier: 13.3.5.5.2.4
Parent bin: Cell cycle organisation > mitosis and meiosis > meiotic recombination > meiotic crossover > class II interference-insensitive crossover pathway
